Organism: Francisella frigiditurris. Proteins placed by automatic annotation (unreviewed entries).

Sub-pathway: sn-glycerol 3-phosphate from glycerol
Step 1 of 1: glycerol kinase (EC 2.7.1.30). Genes: glpK (KX01_651, A0A1J0KSD2)
  glycerol + ATP = sn-glycerol 3-phosphate + ADP + H(+) [RHEA:21644]

Pathway: glycerol degradation via glycerol kinase pathway (polyol metabolism) in Francisella frigiditurris.
